Organism: Pisum sativum
Source: MapMan bin assignment (PLAZA 5.0)

IRE1-bZIP60 pathway (14):
Psat0s1510g0040, Psat2g147920, Psat0s1858g0080, Psat3g014120, Psat0s2223g0120, Psat6g093400, Psat0s2737g0040, Psat1g198280, Psat4g104640, Psat1g017880, Psat6g154240, Psat1g190640, Psat0s1953g0560, Psat0s2223g0160

S1P/S2P-bZIP17/28 pathway (4):
Psat0s1940g0120, Psat1g043400, Psat4g112640, Psat7g207000

MapMan bin: Multi-process regulation > UPR (Unfolded Protein Response) signalling
Identifier: 27.11
Parent bin: Multi-process regulation
Child terms with annotated genes: Multi-process regulation > UPR (Unfolded Protein Response) signalling > IRE1-bZIP60 pathway (14); Multi-process regulation > UPR (Unfolded Protein Response) signalling > S1P/S2P-bZIP17/28 pathway (4)
